Organism: Setaria italica
Source: MapMan bin assignment (PLAZA 5.0)

Genes assigned to this bin (1):
- Seita.3G070800

MapMan bin: Amino acid metabolism > biosynthesis > aspartate family > aspartate-derived amino acids > methionine > S-methylmethionine cycle > methionine S-methyltransferase
Identifier: 4.1.2.2.6.3.2
Parent bin: Amino acid metabolism > biosynthesis > aspartate family > aspartate-derived amino acids > methionine > S-methylmethionine cycle
